One subsystem of EMBL GEMs Parvularcula bermudensis HTCC2503, a genome-scale metabolic model of Parvularcula bermudensis HTCC2503: 7 reactions.
The model file names no subsystems; reactions are grouped by the subsystem or pathway that their identifiers have in BiGG, VMH, KEGG or MetaCyc, so a group may be only a fragment of its pathway.

- Flavin adenine dinucleotide reduced + E-Phenylitaconyl-CoA => Flavin adenine dinucleotide oxidized + Benzylsuccinyl-CoA in the cytosol. Benzylsuccinyl-CoA dehydrogenase, no gene assigned.
- Succinyl-CoA + Benzylsuccinate <=> Succinate + Benzylsuccinyl-CoA in the cytosol. Benzylsuccinate CoA-transferase (EC 2.8.3.15), no gene assigned.
- 4 H+ + Succinyl-CoA + Benzoate <=> Succinate + Benzoyl-CoA in the cytosol. Succinyl:benzoate CoA transferase, no gene assigned.
- Coenzyme A + 4 H+ + O-Succinylbenzoyl-CoA <=> Succinyl-CoA + Benzoyl-CoA in the cytosol. Benzoylsuccinyl-CoA thiolase, no gene assigned.
- Fumarate + Toluene <=> Benzylsuccinate in the cytosol. Benzylsuccinate synthase (EC 4.1.99.11), no gene assigned.
- H2O + E-Phenylitaconyl-CoA <=> (Hydroxymethylphenyl)succinyl-CoA in the cytosol. Phenylitaconyl-CoA hydratase (EC 4.2.1.-), no gene assigned.
- Nicotinamide adenine dinucleotide + (Hydroxymethylphenyl)succinyl-CoA <=> H+ + Nicotinamide adenine dinucleotide - reduced + O-Succinylbenzoyl-CoA in the cytosol. 2-[hydroxy(phenyl)methyl]-succinyl-CoA dehydrogenase, no gene assigned.

Subsystem: Aromatic Compound degradation